Glutamate metabolism in Algoriphagus mannitolivorans DSM 15301
Subsystem of EMBL GEMs Algoriphagus mannitolivorans DSM 15301, a genome-scale metabolic model of Algoriphagus mannitolivorans DSM 15301. It holds 6 reactions and 8 genes.
The model file names no subsystems; reactions are grouped by the subsystem or pathway that their identifiers have in BiGG, VMH, KEGG or MetaCyc, so a group may be only a fragment of its pathway.

1. Glutamine synthetase, EC 6.3.1.2
   ATP + L-Glutamate + Ammonium -> ADP + L-Glutamine + H+ + Phosphate  (cytosol)
   Genes: WP_026950228.1

2. Glutaminase, EC 6.3.5.5
   L-Glutamine + H2O -> L-Glutamate + Ammonium  (cytosol)
   Genes: WP_026952875.1

3. Glutamate Decarboxylase, EC 4.1.1.15
   L-Glutamate + H+ -> 4-Aminobutanoate + CO2  (cytosol)
   Genes: WP_026951421.1 or WP_026952917.1

4. Glutamate dehydrogenase  NAD, EC 1.4.1.4
   L-Glutamate + H2O + NAD+ -> 2-Oxoglutarate + H+ + NADH + Ammonium  (cytosol)
   Genes: WP_026950755.1 or WP_026951904.1

5. Glutamate dehydrogenase (NADP), EC 1.4.1.4
   L-Glutamate + H2O + NADP+ <-> 2-Oxoglutarate + H+ + NADPH + Ammonium  (cytosol)
   Genes: WP_026950755.1 or WP_026951904.1

6. Glutamate synthase (NADPH), EC 1.4.1.13
   2-Oxoglutarate + L-Glutamine + H+ + NADPH -> 2 L-Glutamate + NADP+  (cytosol)
   Genes: WP_026952963.1 and WP_026952964.1